# Calcium signaling pathway - Amphiprion ocellaris (clown anemonefish)
KEGG pathway aoce04020
Organism: Amphiprion ocellaris (clown anemonefish) (Eukaryotes > Animals > Fishes > other Teleostei)
Derived from the reference map by orthology, which does not show that the pathway is active here.
Class: Environmental Information Processing > Signal transduction

Ca2+ that enters the cell from the outside is a principal source of signal Ca2+. Entry of Ca2+ is driven by the presence of a large electrochemical gradient across the plasma membrane. Cells use this external source of signal Ca2+ by activating various entry channels with widely different properties. The voltage-operated channels (VOCs) are found in excitable cells and generate the rapid Ca2+ fluxes that control fast cellular processes. There are many other Ca2+-entry channels, such as the receptor-operated channels (ROCs), for example the NMDA (N-methyl-D-aspartate) receptors (NMDARs) that respond to glutamate. There also are second-messenger-operated channels (SMOCs) and store-operated channels (SOCs). The other principal source of Ca2+ for signalling is the internal stores that are located primarily in the endoplasmic/sarcoplasmic reticulum (ER/SR), in which inositol-1,4,5-trisphosphate receptors (IP3Rs) or ryanodine receptors (RYRs) regulate the release of Ca2+. The principal activator of these channels is Ca2+ itself and this process of Ca2+-induced Ca2+ release is central to the mechanism of Ca2+ signalling. Various second messengers or modulators also control the release of Ca2+. IP3, which is generated by pathways using different isoforms of phospholipase C (PLCbeta, delta, epsilon, gamma and zeta), regulates the IP3Rs. Cyclic ADP-ribose (cADPR) releases Ca2+ via RYRs. Nicotinic acid adenine dinucleotide phosphate (NAADP) may activate a distinct Ca2+ release mechanism on separate acidic Ca2+ stores. Ca2+ release via the NAADP-sensitive mechanism may also feedback onto either RYRs or IP3Rs. cADPR and NAADP are generated by CD38. This enzyme might be sensitive to the cellular metabolism, as ATP and NADH inhibit it. The influx of Ca2+ from the environment or release from internal stores causes a very rapid and dramatic increase in cytoplasmic calcium concentration, which has been widely exploited for signal transduction. Some proteins, such as troponin C (TnC) involved in muscle contraction, directly bind to and sense Ca2+. However, in other cases Ca2+ is sensed through intermediate calcium sensors such as calmodulin (CALM).

## Interactions and regulation (reference wiring, genes placed by orthology)
* Key: -> activation, -| inhibition, => induced expression, =| repressed expression, --- binding, -+- dissociation, ..> indirect effect, -/- lost interaction, ... state change.
* slc8a2b group (slc8a2b, slc8a1b, slc8a4a, slc8a2a, slc8a3, 111583307 [SLC8A], 111588381 [SLC8A]) is linked to Sodium cation and Calcium cation (relation type not given)
* Calcium cation is linked to plcd4a group (plcd4a, plcd1a, plcd4b, plcd3a, 111577994 [PLCD], 111581008 [PLCD], 111582862 [PLCD]) and mcu (relation type not given)
* plcd4a group is linked to itpr1b group (itpr1b, itpr2, itpr3, 111575102 [ITPR1]) via D-myo-Inositol 1,4,5-trisphosphate
* plcd4a group is linked to prkcaa group (prkcaa, prkcab, prkcbb, prkcg, 111581447 [PRKCB], 111569071 [PRKCG]) via Diacylglycerol
* itpr1b group is linked to Calcium cation (relation type not given)
* prkcaa group is linked to Calcium cation (relation type not given)
* chrm3a group (chrm3a, chrm5b, chrm5a, adrb1, adrb2a, adrb3a, drd1b, drd1a, hrh2b, hrh2a, htr4, htr5ab, htr6, htr7c, adora2aa, adora2ab, adora2b, 111564948 [CHRM3], 111567432 [ADRB2], 111583548 [DRD1], si:dkey-247m21.3, 111576609 [HTR4], 111583967 [HTR7], 111582271 [DRD5]) -> gnas/111585083 [GNAS]/111586146 [GNAL]
* gnas/111585083 [GNAS]/111586146 [GNAL] -> adcy2b group (adcy2b, adcy2a, adcy3a, adcy7, adcy8, adcy9a, 111568697 [ADCY1], 111569882 [ADCY1], 111585533 [ADCY2], 111578872 [ADCY3], 111566062 [ADCY8], si:dkey-206f10.1, 111582512 [ADCY9])
* adcy2b group is linked to prkacaa group (prkacaa, prkacab, prkacbb, prkacba) via 3',5'-Cyclic AMP
* prkacaa group -| pln1 (phosphorylation)
* pln1 -| atp2a3 group (atp2a3, atp2a2a, atp2a1l, atp2a2b, 111565331 [ATP2A], si:dkey-28b4.8)
* atp2a3 group is linked to Calcium cation (relation type not given)
* atp2b3b group (atp2b3b, atp2b2, atp2b1a, 111563745 [ATP2B], 111575967 [ATP2B], 111575996 [ATP2B]) is linked to Calcium cation (relation type not given)
* stim1a/stim2a/111585778 [STIM1] -> orai1b/orai2/111581374 [ORAI1]
* orai1b/orai2/111581374 [ORAI1] is linked to Calcium cation (relation type not given)
* 111580975 [SLN] -| atp2a3 group
* The complex of vdac1 group (vdac1, vdac2, vdac3, 111574785 [VDAC2], zgc:56235) + ppifa/111565596 [PPIF] + slc25a4/slc25a5/si:dkey-251i10.1 is linked to Calcium cation (relation type not given)
* tnnc1b group (tnnc1b, tnnc1a, tnnc2.2, 111570583 [TNNC2]) is linked to Calcium cation (relation type not given)
* cacna1c group (cacna1c, cacna1da, cacna1db, cacna1fa, 111564440 [CACNA1S]) is linked to Calcium cation (relation type not given)
* cacna1c group -> ryr1b group (ryr1b, ryr2a, ryr2b, ryr3, 111567121 [RYR1], 111587668 [RYR3])
* ryr1b group is linked to Calcium cation (relation type not given)
* cacna1aa group (cacna1aa, cacna1ab, cacna1ba, cacna1bb) is linked to Calcium cation (relation type not given)
* cacna1g group (cacna1g, cacna1ha, 111572880 [CACNA1I], 111587353 [CACNA1I]) is linked to Calcium cation (relation type not given)
* chrna7a group (chrna7a, grin1a, grin1b, grin2aa, grin2ba, grin2bb, grin2ca, grin2da, grin2db, grin3a, grin3bb, grin3ba, p2rx2, p2rx3b, p2rx3a, p2rx4b, p2rx5, 111582758 [CHRNA7], 111567437 [GRIN2C], 111566097 [P2RX5]) is linked to Calcium cation (relation type not given)
* 111584639 [HRC] --- atp2a3 group
* phkg1a group (phkg1a, phkg2, phka1a, phkb, phka2) --- calml4a group (calml4a, calm2a, calml6, calm3a, calm1a, 111566088 [CALM])
* calml4a group -> mylk4a group (mylk4a, mylk4b, mylk5, 111579054 [MYLK]); pde1a group (pde1a, pde1cb, pde1ca, 111578049 [PDE1]); adcy3a group (adcy3a, adcy8, 111568697 [ADCY1], 111569882 [ADCY1], 111578872 [ADCY3], 111566062 [ADCY8], si:dkey-206f10.1)
* calml4a group is linked to Calcium cation (relation type not given)
* calml4a group --- nos1
* ppp3ca group (ppp3ca, ppp3cb, ppp3cca, ppp3ccb, ppp3r1, 111586959 [PPP3C]) --- calml4a group
* ppp3ca group -> nfatc1 group (nfatc1, nfatc2a, nfatc3a, nfatc4, 111564871 [NFATC1], 111577020 [NFATC2], 111570181 [NFATC3]); tfeb (dephosphorylation)
* camk1gb group (camk1gb, camk1db, camk1a, camk1ga, camk1b, camk1da, camk2d2, camk2b2, camk2d1, camk2g2, camk2a, camk2b1, 111580270 [CAMK2], si:ch73-60h1.1) --- calml4a group
* egf group (egf, tgfa, pdgfab, pdgfba, pdgfd, pdgfc, fgf1a, fgf2, fgf7, fgf5, fgf16, fgf8b, fgf17, fgf10b, fgf24, fgf8a, fgf4, fgf3, fgf20b, fgf18a, fgf22, fgf10a, fgf19, fgf21, fgf23, vegfba, vegfaa, vegfab, vegfc, vegfd, ngfa, ngfb, hgfa, hgfb, mst1, gdnfa, gdnfb, 111588207 [PDGFA], 111583868 [FGF1], 111572082 [FGF], 111575016 [FGF], 111584042 [FGF], 111572114 [FGF23], 111579471 [VEGFC_D]) -> egfra group (egfra, erbb2, erbb3a, erbb3b, pdgfra, pdgfrb, fgfr1a, fgfr1b, fgfr2, fgfr3, fgfr4, flt1, kdrl, flt4, kdr, ntrk1, ntrk2b, ntrk2a, ntrk3a, ntrk3b, met, mst1rb, ret, 111586710 [EGFR], 111571821 [ERBB4], 111574054 [ERBB4], 111575719 [PDGFRB], 129350537 [PDGFRB], 111574952 [MST1R])
* egfra group -> plcg1/plcg2/111582127 [PLCG1]
* plcg1/plcg2/111582127 [PLCG1] is linked to itpr1b group via D-myo-Inositol 1,4,5-trisphosphate
* plcg1/plcg2/111582127 [PLCG1] is linked to prkcaa group via Diacylglycerol
* f2r group (f2r, bdkrb1, chrm2a, chrm3a, adra1aa, adra1ab, adra1d, hrh1, htr2cl1, htr2b, htr2aa, agtr1b, cckbra, cckbrb, cckar, cxcr4b, ednraa, ntsr1, tacr1a, tacr1b, tacr2, tacr3l, tacr3a, avpr1aa, oxtrb, oxtra, lhcgr, ptger1c, ptger3, ptgfr, tbxa2r, ptafr, trhr2, trhrb, trhra, ltb4r2b, cysltr1, cysltr3, grm1b, grm5a, grm5b, 111572634 [F2R], 111573253 [BDKRB2], 111573256 [BDKRB2], 111573258 [BDKRB2], 111573283 [BDKRB2], 111573294 [BDKRB2], 118469107 [BDKRB2], 129347744 [BDKRB2], 111585437 [CHRM2], 111564948 [CHRM3], 111586250 [ADRA1B], 111581992 [AGTR1], 111568108 [GRPR], 111571313 [CXCR4], 111583537 [EDNRA], 111569970 [EDNRB], 111582910 [AVPR1A], 111567189 [LHCGR], 111568184 [PTGER1], 111570608 [PTGER1], 111572099 [TRHR], 111572587 [GRM1]) -> gna11b group (gna11b, gna14a, 111564939 [GNA11], 111564932 [GNA15])
* gna11b group -> plcb1l group (plcb1l, plcb4, plcb2, plcb3, 111586358 [PLCB])
* plcb1l group is linked to itpr1b group via D-myo-Inositol 1,4,5-trisphosphate
* plcb1l group is linked to prkcaa group via Diacylglycerol
* 111585549 [IGH] group (111585549 [IGH], 111585983 [IGH], 111586137 [IGH], 111586826 [IGH], 111587120 [IGH]) -> plcg1/plcg2/111582127 [PLCG1]
* plce1 is linked to itpr1b group via D-myo-Inositol 1,4,5-trisphosphate
* plce1 is linked to prkcaa group via Diacylglycerol
* plce1 is linked to 3',5'-Cyclic AMP (relation type not given)
* 111573644 [PLCZ] is linked to itpr1b group via D-myo-Inositol 1,4,5-trisphosphate
* 111573644 [PLCZ] is linked to prkcaa group via Diacylglycerol
* casq1b group (casq1b, casq1a, casq2, 111566542 [CASQ2]) --- the complex of unm_hu7910/asph + ryr1b group
* ptk2bb/111585687 [PTK2B] is linked to Calcium cation (relation type not given)
* 111587679 [CD38]/111587684 [CD38] is linked to ryr1b group via Cyclic ADP-ribose
* 111587679 [CD38]/111587684 [CD38] is linked to ATP and NADH (relation type not given)
* 111587679 [CD38]/111587684 [CD38] is linked to tpcn1/tpcn2 via Nicotinic acid adenine dinucleotide phosphate
* tpcn1/tpcn2 is linked to Calcium cation (relation type not given)
* sphk2/111564245 [SPHK]/111565381 [SPHK] is linked to Sphingosine 1-phosphate (relation type not given)
* 1-Phosphatidyl-1D-myo-inositol 3,5-bisphosphate is linked to tpcn1/tpcn2 and mcoln1a group (mcoln1a, mcoln1b, mcoln2, 111564518 [MCOLN2]) (relation type not given)
* mcoln1a group is linked to Calcium cation (relation type not given)
* itpkca group (itpkca, itpkb, itpkcb, itpka) is linked to Calcium cation (relation type not given)

## Genes
* unm_hu7910 (111569010): uncharacterized abhydrolase domain-containing protein DDB_G0269086 isoform X1 [K00476; EC 1.14.11.16]
* asph (111580824): aspartyl/asparaginyl beta-hydroxylase isoform X1 [K00476; EC 1.14.11.16]
* phkg1a (111564740): phosphorylase b kinase gamma catalytic chain, skeletal muscle/heart isoform [K00871; EC 2.7.11.19]
* phkg2 (111584911): phosphorylase b kinase gamma catalytic chain, liver/testis isoform [K00871; EC 2.7.11.19]
* mylk4a (111568706): myosin light chain kinase 2, skeletal/cardiac muscle isoform X1 [K00907; EC 2.7.11.18]
* mylk4b (111573396): myosin light chain kinase 2, skeletal/cardiac muscle isoform X1 [K00907; EC 2.7.11.18]
* mylk5 (111576420): myosin light chain kinase, smooth muscle [K00907; EC 2.7.11.18]
* 111579054: myosin light chain kinase, smooth muscle-like isoform X1 [K00907; EC 2.7.11.18]
* itpkca (111568540): inositol-trisphosphate 3-kinase C [K00911; EC 2.7.1.127]
* itpkb (111574288): inositol-trisphosphate 3-kinase B isoform X1 [K00911; EC 2.7.1.127]
* itpkcb (111581243): inositol-trisphosphate 3-kinase Cb [K00911; EC 2.7.1.127]
* itpka (111582672): inositol-trisphosphate 3-kinase A [K00911; EC 2.7.1.127]
* plcg1 (111576272): 1-phosphatidylinositol 4,5-bisphosphate phosphodiesterase gamma-1 isoform X1 [K01116; EC 3.1.4.11]
* 111582127: 1-phosphatidylinositol 4,5-bisphosphate phosphodiesterase gamma-1-like isoform X1 [K01116; EC 3.1.4.11]
* 111587679: ADP-ribosyl cyclase/cyclic ADP-ribose hydrolase 1-like [K01242; EC 3.2.2.6, 2.4.99.20]
* 111587684: ADP-ribosyl cyclase/cyclic ADP-ribose hydrolase 1-like [K01242; EC 3.2.2.6, 2.4.99.20]
* 111566088: calmodulin [K02183]
* calml4a (111568350): calmodulin-like protein 4 [K02183]
* calm2a (111574006): calmodulin-2 [K02183]
* calml6 (111579918): calmodulin-like protein 6 [K02183]
* calm3a (111582363): calmodulin isoform X1 [K02183]
* calm1a (111585476): calmodulin-1 [K02183]
* ngfa (111573866): nerve growth factor-like [K02582]
* ngfb (111579897): nerve growth factor-like [K02582]
* prkcaa (111576423): protein kinase C alpha type isoform X1 [K02677; EC 2.7.11.13]
* prkcab (111586782): protein kinase C alpha type isoform X1 [K02677; EC 2.7.11.13]
* ntrk1 (111579099): high affinity nerve growth factor receptor isoform X1 [K03176; EC 2.7.10.1]
* 111572634: coagulation factor II (thrombin) receptor [K03914]
* f2r (111576016): proteinase-activated receptor 1 [K03914]
* 111573253: bradykinin receptor B2 [K03916]
* 111573256: bradykinin receptor B2 [K03916]
* 111573258: bradykinin receptor B2 [K03916]
* 111573283: bradykinin receptor B2 [K03916]
* 111573294: bradykinin receptor B2 [K03916]
* bdkrb1 (111573299): B1 bradykinin receptor [K03916]
* 118469107: bradykinin receptor B2 [K03916]
* 129347744: bradykinin receptor B2 [K03916]
* chrm2a (111565671): muscarinic acetylcholine receptor M2a [K04130]
* 111585437: muscarinic acetylcholine receptor M2 [K04130]
* 111564948: muscarinic acetylcholine receptor M3 [K04131]
* chrm3a (111581557): muscarinic acetylcholine receptor M3 [K04131]
* chrm5b (111569567): muscarinic acetylcholine receptor M5b [K04133]
* chrm5a (111587665): muscarinic acetylcholine receptor M5a [K04133]
* adra1aa (111580378): adrenergic receptor alpha-1A [K04135]
* adra1ab (111586615): adrenergic receptor alpha-1A [K04135]
* 111586250: alpha-1A adrenergic receptor-like [K04136]
* adra1d (111576608): adrenergic receptor alpha-1D [K04137]
* adrb1 (111567295): adrenergic receptor beta-1 [K04141]
* 111567432: adrenergic receptor beta-2 [K04142]
* adrb2a (111588061): adrenergic receptor beta-2 [K04142]
* adrb3a (111579818): adrenergic receptor beta-3 [K04143]
* drd1b (111574495): dopamine receptor D1 [K04144]
* 111583548: dopamine receptor D1 [K04144]
* drd1a (111588066): dopamine receptor D1 [K04144]
* hrh1 (111562912): histamine receptor H1 [K04149]
* hrh2b (111571972): histamine receptor H2 [K04150]
* hrh2a (111575947): histamine receptor H2 [K04150]
* htr2cl1 (111562806): 5-hydroxytryptamine receptor 2 [K04157]
* htr2b (111577721): 5-hydroxytryptamine receptor 2 [K04157]
* htr2aa (118471341): 5-hydroxytryptamine receptor 2 [K04157]
* si:dkey-247m21.3 (111563137): 5-hydroxytryptamine receptor 4 [K04160]
* 111576609: 5-hydroxytryptamine receptor 4 [K04160]
* htr4 (111580105): 5-hydroxytryptamine receptor 4 [K04160]
* htr5ab (111579334): 5-hydroxytryptamine receptor 5 [K04161]
* htr6 (111588164): 5-hydroxytryptamine receptor 6 [K04162]
* htr7c (111569436): 5-hydroxytryptamine receptor 7 [K04163]
* 111583967: 5-hydroxytryptamine receptor 7 [K04163]
* agtr1b (111579241): type-1 angiotensin II receptor [K04166]
* 111581992: type-1B angiotensin II receptor-like [K04166]
* 111568108: gastrin-releasing peptide receptor-like [K04169]
* 111571313: C-X-C chemokine receptor type 4-like [K04189]
* cxcr4b (111571831): C-X-C chemokine receptor type 4b [K04189]
* cckbra (111566536): cholecystokinin A receptor [K04194]
* cckbrb (111566607): cholecystokinin A receptor [K04194]
* cckar (111573242): cholecystokinin A receptor [K04194]
* ednraa (111563245): endothelin receptor type A [K04197]
* 111583537: endothelin receptor type A [K04197]
* 111569970: endothelin receptor type B-like [K04198]
* ntsr1 (111567106): neurotensin receptor 1 [K04211]
* tacr1a (111571360): tachykinin receptor 1 [K04222]
* tacr1b (111574428): tachykinin receptor 1 [K04222]
* tacr2 (111576210): tachykinin receptor 2 [K04223]
* tacr3l (111567150): tachykinin receptor 3 [K04224]
* tacr3a (111567767): tachykinin receptor 3 [K04224]
* avpr1aa (111577767): arginine vasopressin receptor 1A [K04226]
* 111582910: arginine vasopressin receptor 1A [K04226]
* oxtrb (111574948): oxytocin receptor [K04229]
* oxtra (111575513): oxytocin receptor [K04229]
* 111567189: lutropin-choriogonadotropic hormone receptor [K04248]
* lhcgr (111576087): lutropin-choriogonadotropic hormone receptor [K04248]
* 111568184: prostaglandin E receptor 1 [K04258]
* 111570608: prostaglandin E receptor 1 [K04258]
* ptger1c (111573667): prostaglandin E receptor 1 [K04258]
* ptger3 (111584152): prostaglandin E receptor 3 [K04260]
* ptgfr (111581929): prostaglandin F receptor [K04262]
* tbxa2r (111580073): thromboxane A2 receptor [K04264]
* adora2aa (111567160): adenosine receptor A2a [K04266]
* adora2ab (111573908): adenosine receptor A2a [K04266]
* adora2b (111575188): adenosine receptor A2b [K04267]
* ptafr (111573339): platelet-activating factor receptor [K04279]
* trhr2 (111568209): thyrotropin-releasing hormone receptor [K04282]
* trhrb (111568983): thyrotropin-releasing hormone receptor [K04282]
* 111572099: thyrotropin-releasing hormone receptor [K04282]
* trhra (111584834): thyrotropin-releasing hormone receptor [K04282]
* ltb4r2b (111585461): leukotriene B4 receptor 2 [K04297]
* cysltr1 (111569870): cysteinyl leukotriene receptor 1 [K04322]
* cysltr3 (111571166): cysteinyl leukotriene receptor 1 [K04322]
* cacna1aa (111587522): voltage-dependent calcium channel P/Q type alpha-1A [K04344]
* cacna1ab (111588675): voltage-dependent calcium channel P/Q type alpha-1A [K04344]
* prkacaa (111573654): protein kinase, cAMP-dependent, catalytic, alpha, genome duplicate a isoform X1 [K04345; EC 2.7.11.11]
* prkacab (111577932): cAMP-dependent protein kinase catalytic subunit alpha [K04345; EC 2.7.11.11]
* prkacbb (111579002): protein kinase, cAMP-dependent, catalytic, beta b isoform X1 [K04345; EC 2.7.11.11]
* prkacba (111586379): protein kinase, cAMP-dependent, catalytic, beta a [K04345; EC 2.7.11.11]
* ppp3ca (111567114): serine/threonine-protein phosphatase 2B catalytic subunit alpha isoform-like isoform X1 [K04348; EC 3.1.3.16]
* ppp3ca (111567535): serine/threonine-protein phosphatase 2B catalytic subunit alpha isoform isoform X1 [K04348; EC 3.1.3.16]
* ppp3cb (111567603): serine/threonine-protein phosphatase 2B catalytic subunit alpha isoform-like isoform X1 [K04348; EC 3.1.3.16]
* ppp3cca (111580436): serine/threonine-protein phosphatase 2B catalytic subunit alpha isoform-like isoform X1 [K04348; EC 3.1.3.16]
* 111586959: serine/threonine-protein phosphatase 2B catalytic subunit gamma isoform [K04348; EC 3.1.3.16]
* ppp3ccb (111587000): serine/threonine-protein phosphatase 2B catalytic subunit beta isoform-like [K04348; EC 3.1.3.16]
* egf (111588376): pro-epidermal growth factor [K04357]
* fgf7 (111565757): fibroblast growth factor 7 [K04358]
* fgf5 (111565796): fibroblast growth factor 5 [K04358]
* fgf16 (111566172): fibroblast growth factor 16 [K04358]
* fgf8b (111566301): fibroblast growth factor 8b [K04358]
* fgf17 (111566515): fibroblast growth factor 17 isoform X1 [K04358]
* fgf10b (111567840): fibroblast growth factor 10b [K04358]
* fgf24 (111570071): fibroblast growth factor 24 isoform X1 [K04358]
* 111572082: fibroblast growth factor 6 [K04358]
* fgf8a (111572564): LOW QUALITY PROTEIN: fibroblast growth factor 8 [K04358]
* 111575016: fibroblast growth factor 20-like [K04358]
* fgf4 (111576245): fibroblast growth factor 4 [K04358]
* fgf3 (111576246): fibroblast growth factor 3 isoform X1 [K04358]
* fgf20b (111577248): fibroblast growth factor 20b [K04358]
* fgf18a (111577456): fibroblast growth factor 18a isoform X1 [K04358]
* fgf22 (111578537): fibroblast growth factor 22 [K04358]
* 111584042: fibroblast growth factor 6-like [K04358]
* fgf10a (111584803): fibroblast growth factor 10a [K04358]
* pdgfab (111562600): platelet-derived growth factor alpha polypeptide b isoform X1 [K04359]
* 111588207: platelet-derived growth factor subunit A-like [K04359]
* ntrk2b (111564839): BDNF/NT-3 growth factors receptor-like isoform X1 [K04360; EC 2.7.10.1]
* ntrk2a (111567414): BDNF/NT-3 growth factors receptor isoform X1 [K04360; EC 2.7.10.1]
* egfra (111573600): epidermal growth factor receptor isoform X1 [K04361; EC 2.7.10.1]
* 111586710: melanoma receptor tyrosine-protein kinase-like [K04361; EC 2.7.10.1]
* fgfr1a (111571065): fibroblast growth factor receptor 1-A isoform X1 [K04362; EC 2.7.10.1]
* fgfr1b (111586930): fibroblast growth factor receptor 1b [K04362; EC 2.7.10.1]
* pdgfra (111569607): platelet-derived growth factor receptor alpha [K04363; EC 2.7.10.1]
* 111564871: nuclear factor of activated T-cells, cytoplasmic 1-like isoform X1 [K04446]
* nfatc1 (111575245): nuclear factor of activated T-cells, cytoplasmic 1-like [K04446]
* camk2d2 (111567859): calcium/calmodulin-dependent protein kinase type II delta 2 chain isoform X1 [K04515; EC 2.7.11.17]
* camk2b2 (111570198): calcium/calmodulin-dependent protein kinase type II subunit beta-like isoform X1 [K04515; EC 2.7.11.17]
* 111580270: calcium/calmodulin-dependent protein kinase type II subunit gamma isoform X1 [K04515; EC 2.7.11.17]
* camk2d1 (111581761): calcium/calmodulin-dependent protein kinase type II delta 1 chain-like [K04515; EC 2.7.11.17]
* camk2g2 (111586168): calcium/calmodulin-dependent protein kinase type II subunit gamma-like [K04515; EC 2.7.11.17]
* camk2a (111587294): calcium/calmodulin-dependent protein kinase type II subunit alpha [K04515; EC 2.7.11.17]
* camk2b1 (111589159): calcium/calmodulin-dependent protein kinase type II delta chain isoform X1 [K04515; EC 2.7.11.17]
* 111572587: metabotropic glutamate receptor 1 isoform X1 [K04603]
* grm1b (111578565): metabotropic glutamate receptor 1b isoform X1 [K04603]
* grm5a (111565978): metabotropic glutamate receptor 5 [K04604]
* grm5b (111572653): metabotropic glutamate receptor 5 [K04604]
* gnas (111577652): guanine nucleotide-binding protein G(s) subunit alpha [K04632]
* 111585083: guanine nucleotide-binding protein G(s) subunit alpha [K04632]
* 111586146: guanine nucleotide-binding protein G(olf) subunit alpha isoform X1 [K04633]
* 111564939: guanine nucleotide-binding protein subunit alpha-11 [K04635]
* gna11b (111567721): guanine nucleotide-binding protein subunit alpha-11 [K04635]
* gna14a (111575571): guanine nucleotide-binding protein subunit alpha-14 [K04636]
* 111564932: guanine nucleotide-binding protein subunit alpha-15 [K04637]
* 111564245: sphingosine kinase 1-like [K04718; EC 2.7.1.91]
* 111565381: sphingosine kinase 1-like [K04718; EC 2.7.1.91]
* sphk2 (111574733): sphingosine kinase 2 [K04718; EC 2.7.1.91]
* chrna7a (111568349): neuronal acetylcholine receptor subunit alpha-7-like [K04809]
* 111582758: neuronal acetylcholine receptor subunit alpha-7-like [K04809]
* cacna1ba (111580308): voltage-dependent calcium channel N type alpha-1B [K04849]
* cacna1bb (111588966): voltage-dependent calcium channel N type alpha-1B [K04849]
* cacna1c (111571438): voltage-dependent calcium channel L type alpha-1C [K04850]
* cacna1da (111571955): voltage-dependent calcium channel L type alpha-1D [K04851]
* cacna1db (111584413): voltage-dependent calcium channel L type alpha-1D [K04851]
* cacna1fa (111580242): voltage-dependent calcium channel L type alpha-1F [K04853]
* cacna1g (111582853): voltage-dependent calcium channel T type alpha-1G [K04854]
* cacna1ha (111570028): voltage-dependent calcium channel T type alpha-1H [K04855]
* 111572880: voltage-dependent T-type calcium channel subunit alpha-1H-like [K04856]
* 111587353: voltage-dependent T-type calcium channel subunit alpha-1I-like isoform X1 [K04856]
* 111564440: dihydropyridine-sensitive L-type skeletal muscle calcium channel subunit alpha-1 isoform X1 [K04857]
* itpr1b (111569665): inositol 1,4,5-trisphosphate receptor type 1 isoform X1 [K04958]
* 111575102: inositol 1,4,5-trisphosphate receptor type 1 isoform X1 [K04958]
* itpr2 (111568340): inositol 1,4,5-trisphosphate receptor type 2 isoform X1 [K04959]
* itpr3 (111584474): inositol 1,4,5-trisphosphate receptor type 3 isoform X1 [K04960]
* 111567121: ryanodine receptor 1-like isoform X1 [K04961]
* ryr1b (111579598): ryanodine receptor 1b isoform X1 [K04961]
* ryr2a (111564972): ryanodine receptor 2 isoform X5 [K04962]
* ryr2b (111581551): ryanodine receptor 2 [K04962]
* ryr3 (111575668): ryanodine receptor 3 [K04963]
* 111587668: ryanodine receptor 3 [K04963]
* mcoln1a (111564224): mucolipin 1 [K04992]
* mcoln1b (111568497): mucolipin 1 [K04992]
* 111564518: mucolipin 2 [K04993]
* mcoln2 (129347268): mucolipin 2 [K04993]
* erbb2 (111577732): receptor tyrosine-protein kinase erbB-2-like isoform X1 [K05083; EC 2.7.10.1]
* erbb3a (111566631): receptor tyrosine-protein kinase erbB-3-like isoform X1 [K05084; EC 2.7.10.1]
* erbb3b (111581826): receptor tyrosine-protein kinase erbB-3-like [K05084; EC 2.7.10.1]
* 111571821: receptor tyrosine-protein kinase erbB-4-like [K05085; EC 2.7.10.1]
* 111574054: receptor tyrosine-protein kinase erbB-4-like isoform X1 [K05085; EC 2.7.10.1]
* pdgfrb (111569523): platelet-derived growth factor receptor beta [K05089; EC 2.7.10.1]
* 111575719: platelet-derived growth factor receptor beta-like [K05089; EC 2.7.10.1]
* 129350537: platelet-derived growth factor receptor beta-like isoform X1 [K05089; EC 2.7.10.1]
* fgfr2 (111571792): fibroblast growth factor receptor 2 [K05093; EC 2.7.10.1]
* fgfr3 (111580110): fibroblast growth factor receptor 3 isoform X1 [K05094; EC 2.7.10.1]
* fgfr4 (111568611): fibroblast growth factor receptor 4 [K05095; EC 2.7.10.1]
* flt1 (111572455): vascular endothelial growth factor receptor 1-like isoform X1 [K05096; EC 2.7.10.1]
* kdrl (111578215): vascular endothelial growth factor receptor kdr-like [K05096; EC 2.7.10.1]
* flt4 (111578770): vascular endothelial growth factor receptor 3 [K05097; EC 2.7.10.1]
* kdr (111569594): vascular endothelial growth factor receptor 2 isoform X1 [K05098; EC 2.7.10.1]
* met (111572785): hepatocyte growth factor receptor isoform X1 [K05099; EC 2.7.10.1]
* mst1rb (111573975): macrophage-stimulating protein receptor [K05100; EC 2.7.10.1]
* 111574952: macrophage-stimulating protein receptor-like [K05100; EC 2.7.10.1]
* ntrk3a (111571543): NT-3 growth factor receptor-like [K05101; EC 2.7.10.1]
* ntrk3b (111587396): NT-3 growth factor receptor isoform X1 [K05101; EC 2.7.10.1]
* ret (111573084): proto-oncogene tyrosine-protein kinase receptor Ret isoform X1 [K05126; EC 2.7.10.1]
* grin1a (111571550): glutamate receptor ionotropic, NMDA 1 [K05208]
* grin1b (111585824): glutamate receptor ionotropic, NMDA 1 [K05208]
* grin2aa (111570022): glutamate receptor ionotropic, NMDA 2A [K05209]
* grin2ba (111569561): glutamate receptor ionotropic, NMDA 2B [K05210]
* grin2bb (111581800): glutamate receptor ionotropic, NMDA 2B [K05210]
* grin2ca (111562898): glutamate receptor ionotropic, NMDA 2C [K05211]
* 111567437: glutamate receptor ionotropic, NMDA 2C [K05211]
* grin2da (111569385): glutamate receptor ionotropic, NMDA 2D [K05212]
* grin2db (111586249): glutamate receptor ionotropic, NMDA 2D [K05212]
* grin3a (111563142): glutamate receptor ionotropic, NMDA 3A [K05213]
* grin3bb (111564534): glutamate receptor ionotropic, NMDA 3B [K05214]
* grin3ba (111569795): glutamate receptor ionotropic, NMDA 3B [K05214]
* p2rx2 (111568319): P2X purinoceptor 2 [K05216]
* p2rx3b (111570674): P2X purinoceptor 3 [K05217]
* p2rx3a (111576494): P2X purinoceptor 3 [K05217]
* p2rx4b (111583074): P2X purinoceptor 4 [K05218]
* 111566097: P2X purinoceptor 5 [K05219]
* p2rx5 (111575190): P2X purinoceptor 5 [K05219]
* vegfba (111576385): vascular endothelial growth factor A isoform X1 [K05448]
* vegfaa (111582761): vascular endothelial growth factor A-A isoform X1 [K05448]
* vegfab (111583272): vascular endothelial growth factor Ab isoform X1 [K05448]
* vegfc (111563858): vascular endothelial growth factor C isoform X1 [K05449]
* vegfd (111566422): vascular endothelial growth factor D isoform X1 [K05449]
* 111579471: vascular endothelial growth factor C-like [K05449]
* pdgfd (111572666): platelet-derived growth factor D isoform X2 [K05450]
* pdgfc (111574994): platelet-derived growth factor C [K05450]
* gdnfa (111574924): glial cell line-derived neurotrophic factor [K05452]
* gdnfb (111576476): glial cell line-derived neurotrophic factor [K05452]
* hgfa (111563989): hepatocyte growth factor a isoform X1 [K05460]
* hgfb (111564882): hepatocyte growth factor [K05460]
* 111582271: D(5)-like dopamine receptor [K05840]
* slc8a2b (111562612): solute carrier family 8 (sodium/calcium exchanger) [K05849]
* slc8a1b (111571377): solute carrier family 8 (sodium/calcium exchanger) [K05849]
* slc8a4a (111572610): solute carrier family 8 (sodium/calcium exchanger) [K05849]
* slc8a2a (111577093): solute carrier family 8 (sodium/calcium exchanger) [K05849]
* slc8a3 (111579361): solute carrier family 8 (sodium/calcium exchanger) [K05849]
* 111583307: solute carrier family 8 (sodium/calcium exchanger) [K05849]
* 111588381: solute carrier family 8 (sodium/calcium exchanger) [K05849]
* 111563745: plasma membrane calcium-transporting ATPase 3-like [K05850; EC 7.2.2.10]
* atp2b3b (111565157): plasma membrane calcium-transporting ATPase 3b isoform X2 [K05850; EC 7.2.2.10]
* 111575967: plasma membrane calcium-transporting ATPase 1-like [K05850; EC 7.2.2.10]
* 111575996: plasma membrane calcium-transporting ATPase 1-like isoform X1 [K05850; EC 7.2.2.10]
* atp2b2 (111580333): plasma membrane calcium-transporting ATPase 2 isoform X1 [K05850; EC 7.2.2.10]
* atp2b1a (111585889): plasma membrane calcium-transporting ATPase 1a isoform X1 [K05850; EC 7.2.2.10]
* pln1 (111586499): phospholamban [K05852]
* atp2a3 (111564931): sarcoplasmic/endoplasmic reticulum calcium ATPase 1 isoform X1 [K05853; EC 7.2.2.10]
* 111565331: sarcoplasmic/endoplasmic reticulum calcium ATPase 1 isoform X1 [K05853; EC 7.2.2.10]
* atp2a2a (111567180): sarcoplasmic/endoplasmic reticulum calcium ATPase 2 isoform X1 [K05853; EC 7.2.2.10]
* atp2a1l (111568707): ATPase sarcoplasmic/endoplasmic reticulum Ca2+ transporting 1, like isoform X1 [K05853; EC 7.2.2.10]
* si:dkey-28b4.8 (111570675): sarcoplasmic/endoplasmic reticulum calcium ATPase 2 [K05853; EC 7.2.2.10]
* atp2a2b (111573913): sarcoplasmic/endoplasmic reticulum calcium ATPase 2b [K05853; EC 7.2.2.10]
* plcd4a (111562776): 1-phosphatidylinositol 4,5-bisphosphate phosphodiesterase delta-4-like [K05857; EC 3.1.4.11]
* plcd1a (111565974): 1-phosphatidylinositol 4,5-bisphosphate phosphodiesterase delta-1-like isoform X1 [K05857; EC 3.1.4.11]
* plcd4b (111568490): 1-phosphatidylinositol 4,5-bisphosphate phosphodiesterase delta-4 [K05857; EC 3.1.4.11]
* plcd3a (111574239): 1-phosphatidylinositol 4,5-bisphosphate phosphodiesterase delta-3-A-like [K05857; EC 3.1.4.11]
* 111577994: 1-phosphatidylinositol 4,5-bisphosphate phosphodiesterase delta-1-like isoform X1 [K05857; EC 3.1.4.11]
* 111581008: 1-phosphatidylinositol 4,5-bisphosphate phosphodiesterase delta-3-A-like [K05857; EC 3.1.4.11]
* 111582862: 1-phosphatidylinositol 4,5-bisphosphate phosphodiesterase delta-4-like [K05857; EC 3.1.4.11]
* plcb1l (111569671): 1-phosphatidylinositol 4,5-bisphosphate phosphodiesterase beta-1 [K05858; EC 3.1.4.11]
* plcb4 (111569680): 1-phosphatidylinositol 4,5-bisphosphate phosphodiesterase beta-4 isoform X1 [K05858; EC 3.1.4.11]
* plcb2 (111577975): 1-phosphatidylinositol 4,5-bisphosphate phosphodiesterase beta-2 isoform X2 [K05858; EC 3.1.4.11]
* plcb3 (111581271): 1-phosphatidylinositol 4,5-bisphosphate phosphodiesterase beta-3 isoform X1 [K05858; EC 3.1.4.11]
* 111586358: 1-phosphatidylinositol 4,5-bisphosphate phosphodiesterase beta-1-like isoform X1 [K05858; EC 3.1.4.11]
* plcg2 (111563111): 1-phosphatidylinositol 4,5-bisphosphate phosphodiesterase gamma-2 [K05859; EC 3.1.4.11]
* plce1 (111585075): LOW QUALITY PROTEIN: 1-phosphatidylinositol 4,5-bisphosphate phosphodiesterase epsilon-1 [K05860; EC 3.1.4.11]
* 111573644: 1-phosphatidylinositol 4,5-bisphosphate phosphodiesterase zeta-1-like [K05861; EC 3.1.4.11]
* vdac1 (111566134): voltage-dependent anion-selective channel protein 1 [K05862]
* slc25a4 (111575325): solute carrier family 25 (mitochondrial adenine nucleotide translocator), member 4/5/6/31 [K05863]
* slc25a5 (111578216): solute carrier family 25 (mitochondrial adenine nucleotide translocator), member 4/5/6/31 [K05863]
* si:dkey-251i10.1 (111587178): solute carrier family 25 (mitochondrial adenine nucleotide translocator), member 4/5/6/31 [K05863]
* tnnc1b (111582804): troponin C type 1b (slow) [K05865]
* tnnc1a (111588711): troponin C type 1a (slow) [K05865]
* si:ch73-60h1.1 (111575981): calcium/calmodulin-dependent protein kinase type IV [K05869; EC 2.7.11.17]
* 111585687: protein-tyrosine kinase 2-beta-like [K05871; EC 2.7.10.2]
* ptk2bb (111587153): protein-tyrosine kinase 2-beta isoform X1 [K05871; EC 2.7.10.2]
* ppp3r1 (111570968): calcineurin subunit B type 1 [K06268]
* 111585549: immunoglobulin gamma-1 heavy chain-like [K06856]
* 111585983: immunoglobulin mu heavy chain-like isoform X1 [K06856]
* 111586137: uncharacterized protein LOC111586137 [K06856]
* 111586826: immunoglobulin heavy chain [K06856]
* 111587120: LOW QUALITY PROTEIN: uncharacterized protein LOC111587120 [K06856]
* phka1a (111562726): phosphorylase b kinase regulatory subunit alpha, skeletal muscle isoform isoform X1 [K07190]
* phkb (111565762): phosphorylase b kinase regulatory subunit beta isoform X1 [K07190]
* phka2 (111567333): phosphorylase b kinase regulatory subunit alpha, liver isoform isoform X1 [K07190]
* 111568697: adenylate cyclase type 1-like isoform X1 [K08041; EC 4.6.1.1]
* 111569882: adenylate cyclase type 1-like [K08041; EC 4.6.1.1]
* adcy2b (111562440): adenylate cyclase type 2b isoform X3 [K08042; EC 4.6.1.1]
* adcy2a (111573422): adenylate cyclase type 2 [K08042; EC 4.6.1.1]
* 111585533: adenylate cyclase type 4-like [K08042; EC 4.6.1.1]
* 111578872: adenylate cyclase type 3-like [K08043; EC 4.6.1.1]
* adcy3a (111588972): adenylate cyclase type 3 isoform X1 [K08043; EC 4.6.1.1]
* adcy7 (111572244): adenylate cyclase type 7 isoform X1 [K08047; EC 4.6.1.1]
* 111566062: adenylate cyclase type 8-like isoform X1 [K08048; EC 4.6.1.1]
* adcy8 (111568870): adenylate cyclase type 8 isoform X1 [K08048; EC 4.6.1.1]
* si:dkey-206f10.1 (111584658): adenylate cyclase type 8 [K08048; EC 4.6.1.1]
* adcy9a (111569892): adenylate cyclase type 9 [K08049; EC 4.6.1.1]
* 111582512: adenylate cyclase type 9-like isoform X1 [K08049; EC 4.6.1.1]
* tgfa (111575277): protransforming growth factor alpha isoform X1 [K08774]
* camk1gb (111562416): calcium/calmodulin-dependent protein kinase type 1D-like [K08794; EC 2.7.11.17]
* camk1db (111566786): calcium/calmodulin-dependent protein kinase type 1D-like [K08794; EC 2.7.11.17]
* camk1a (111575262): calcium/calmodulin-dependent protein kinase type 1-like [K08794; EC 2.7.11.17]
* camk1ga (111576721): calcium/calmodulin-dependent protein kinase type 1D-like isoform X1 [K08794; EC 2.7.11.17]
* camk1b (111587432): calcium/calmodulin-dependent protein kinase type 1-like isoform X1 [K08794; EC 2.7.11.17]
* camk1da (111589055): calcium/calmodulin-dependent protein kinase type 1D-like isoform X1 [K08794; EC 2.7.11.17]
* 111565596: peptidyl-prolyl cis-trans isomerase A-like [K09565; EC 5.2.1.8]
* ppifa (111573899): peptidylprolyl isomerase Fa [K09565; EC 5.2.1.8]
* 111570583: troponin C, skeletal muscle [K12042]
* tnnc2.2 (111570587): troponin C, skeletal muscle [K12042]
* nos1 (111572539): nitric oxide synthase, brain [K13240; EC 1.14.13.39]
* 111578049: dual specificity calcium/calmodulin-dependent 3',5'-cyclic nucleotide phosphodiesterase 1B isoform X2 [K13755; EC 3.1.4.17]
* pde1a (111579590): dual specificity calcium/calmodulin-dependent 3',5'-cyclic nucleotide phosphodiesterase 1A [K13755; EC 3.1.4.17]
* pde1cb (111585119): dual specificity calcium/calmodulin-dependent 3',5'-cyclic nucleotide phosphodiesterase 1A isoform X1 [K13755; EC 3.1.4.17]
* pde1ca (111589186): dual specificity calcium/calmodulin-dependent 3',5'-cyclic nucleotide phosphodiesterase 1C [K13755; EC 3.1.4.17]
* tpcn2 (111585663): two pore calcium channel protein 2 [K14077]
* 111574785: voltage-dependent anion channel protein 2 [K15040]
* vdac2 (111575545): voltage-dependent anion-selective channel protein 2 [K15040]
* vdac3 (111577290): voltage-dependent anion-selective channel protein 3 isoform X1 [K15041]
* zgc:56235 (111583379): voltage-dependent anion-selective channel protein 2-like [K15041]
* tfeb (111587429): transcription factor EB isoform X1 [K15590]
* 111581374: calcium release-activated calcium channel protein 1 [K16056]
* orai1b (111581835): calcium release-activated calcium channel protein 1 [K16056]
* orai2 (111587020): calcium release-activated calcium channel protein 2 [K16057]
* stim1a (111571532): stromal interaction molecule 1 [K16059]
* 111585778: stromal interaction molecule 1 [K16059]
* tpcn1 (111584846): two pore calcium channel protein 1 [K16896]
* nfatc2a (111566224): nuclear factor of activated T-cells, cytoplasmic 2 isoform X1 [K17332]
* 111577020: nuclear factor of activated T-cells, cytoplasmic 2-like isoform X1 [K17332]
* 111570181: nuclear factor of activated T-cells, cytoplasmic 3-like [K17333]
* nfatc3a (111570183): nuclear factor of activated T-cells, cytoplasmic 3-like [K17333]
* nfatc4 (111585277): nuclear factor of activated T-cells, cytoplasmic 4 [K17334]
* pdgfba (111582470): uncharacterized protein si:ch211-79m20.1 [K17386]
* stim2a (111574878): stromal interaction molecule 2 [K18196]
* fgf1a (111567558): putative fibroblast growth factor 1 [K18496]
* 111583868: putative fibroblast growth factor 1 isoform X2 [K18496]
* fgf2 (111570066): fibroblast growth factor 2 [K18497]
* 111581447: protein kinase C beta type isoform X1 [K19662; EC 2.7.11.13]
* prkcbb (111586813): protein kinase C beta type-like [K19662; EC 2.7.11.13]
* 111569071: protein kinase C alpha type-like [K19663; EC 2.7.11.13]
* prkcg (129349649): protein kinase C gamma type isoform X1 [K19663; EC 2.7.11.13]
* mcu (111576101): calcium uniporter protein, mitochondrial isoform X1 [K20858]
* 111572114: fibroblast growth factor 23-like [K22428]
* fgf23 (111584045): fibroblast growth factor 23 [K22428]
* fgf21 (111584608): fibroblast growth factor 21 [K22429]
* fgf19 (111576242): fibroblast growth factor 19 [K22603]
* 111580975: sarcolipin [K22642]
* mst1 (111579904): hepatocyte growth factor-like protein [K23441]
* 111566542: calsequestrin 2 [K23445]
* casq2 (111578932): calsequestrin 2 [K23445]
* 111584639: sarcoplasmic reticulum histidine-rich calcium-binding protein [K23450]
* casq1b (111576684): calsequestrin 1 [K23468]
* casq1a (111577979): calsequestrin 1 [K23468]
